Glycolysis in Mesotoga infera

Class: Carbohydrate degradation. Proteins placed by automatic annotation (unreviewed entries).

Sub-pathway: D-glyceraldehyde 3-phosphate and glycerone phosphate from D-glucose
Step 2 of 4: glucose-6-phosphate isomerase (EC 5.3.1.9). Genes: pgi (MESINF_2165, A0A7Z7LGM9)
  alpha-D-glucose 6-phosphate = beta-D-fructose 6-phosphate [RHEA:11816]
Step 3 of 4: diphosphate--fructose-6-phosphate 1-phosphotransferase (EC 2.7.1.90). Genes: pfp (MESINF_2195, A0A7Z7LGT9), pfp (MESINF_2741, A0A7Z7LHG2)
  beta-D-fructose 6-phosphate + diphosphate = beta-D-fructose 1,6-bisphosphate + phosphate + H(+) [RHEA:13613]
Step 3 of 4: 6-phosphofructokinase (EC 2.7.1.11). Genes: pfkA (MESINF_1997, A0A7Z7LG37)
  beta-D-fructose 6-phosphate + ATP = beta-D-fructose 1,6-bisphosphate + ADP + H(+) [RHEA:16109]

Sub-pathway: D-glyceraldehyde 3-phosphate from glycerone phosphate
Step 1 of 1: triose-phosphate isomerase (EC 5.3.1.1). Genes: tpiA (MESINF_2548, A0A7Z7LHD3)
  D-glyceraldehyde 3-phosphate = dihydroxyacetone phosphate [RHEA:18585]

Sub-pathway: pyruvate from D-glyceraldehyde 3-phosphate
Step 2 of 5: phosphoglycerate kinase (EC 2.7.2.3). Genes: pgk (MESINF_2549, A0A7Z7PQ20)
  (2R)-3-phosphoglycerate + ATP = (2R)-3-phospho-glyceroyl phosphate + ADP [RHEA:14801]
Step 3 of 5: phosphoglycerate mutase (2,3-diphosphoglycerate-dependent) (EC 5.4.2.11); phosphoglycerate mutase (2,3-diphosphoglycerate-independent) (EC 5.4.2.12). Genes: MESINF_1423 (A0A7Z7LG89), gpmA (MESINF_0462, A0A7Z7PQL9)
  (2R)-2-phosphoglycerate = (2R)-3-phosphoglycerate [RHEA:15901]
Step 4 of 5: phosphopyruvate hydratase (EC 4.2.1.11). Genes: eno (MESINF_1903, A0A7Z7LH43)
  (2R)-2-phosphoglycerate = phosphoenolpyruvate + H2O [RHEA:10164]
Step 5 of 5: pyruvate kinase (EC 2.7.1.40). Genes: MESINF_1604 (A0A7Z7LFB4), pyk (MESINF_1996, A0A7Z7LGG2)
  pyruvate + ATP = phosphoenolpyruvate + ADP + H(+) [RHEA:18157]
